# Protein homeostasis > proteolysis > serine-type peptidase activities > S8-class protease (subtilisin) families > protease (SBT6.1)

Organism: Sorghum bicolor
Source: MapMan bin assignment (PLAZA 5.0)

Genes assigned to this bin (1):
- LOC8070876 (subtilisin-like protease SBT6.1)

Identifier: 19.4.2.1.6
Parent bin: Protein homeostasis > proteolysis > serine-type peptidase activities > S8-class protease (subtilisin) families
